EMBL GEMs Streptomyces lydicus 103: Nucleotide Salvage Pathway
Organism: Streptomyces lydicus 103
108 reactions and 77 genes.
The model file names no subsystems; reactions are grouped by the subsystem or pathway that their identifiers have in BiGG, VMH, KEGG or MetaCyc, so a group may be only a fragment of its pathway.

1. 2',3'-cyclic-nucleotide phosphodiesterase (UMP) (periplasm), EC 3.1.4.16
   2',3'-Cyclic UMP + H2O -> 3'-UMP + H+  (periplasm)
   Genes: WP_069568251.1

2. 3'-nucleotidase (UMP) (periplasm), EC 3.1.3.6
   3'-UMP + H2O -> Phosphate + Uridine  (periplasm)
   Genes: WP_069568251.1

3. 2',3'-cyclic-nucleotide phosphodiesterase (CMP) (periplasm), EC 3.1.4.16
   2',3'-Cyclic CMP + H2O -> 3'-cmp + H+  (periplasm)
   Genes: WP_069568251.1

4. 3'-nucleotidase (CMP) (periplasm), EC 3.1.3.6
   3'-cmp + H2O -> Cytidine + Phosphate  (periplasm)
   Genes: WP_069568251.1

5. 2',3'-cyclic-nucleotide phosphodiesterase (AMP) (periplasm), EC 3.1.4.16
   2',3'-Cyclic AMP + H2O -> 3'-AMP + H+  (periplasm)
   Genes: WP_069568251.1

6. 3'-nucleotidase (AMP) (periplasm), EC 3.1.3.6
   3'-AMP + H2O -> Adenosine + Phosphate  (periplasm)
   Genes: WP_069568251.1

7. 2',3'-cyclic-nucleotide phosphodiesterase (GMP) (periplasm), EC 3.1.4.16
   2',3'-Cyclic GMP + H2O -> 3'-GMP + H+  (periplasm)
   Genes: WP_069568251.1

8. 3'-nucleotidase (GMP) (periplasm), EC 3.1.3.6
   3'-GMP + H2O -> Guanosine + Phosphate  (periplasm)
   Genes: WP_069568251.1

9. Adenylate kinase, EC 2.7.4.3
   AMP + ATP <-> 2 ADP  (cytosol)
   Genes: WP_069567074.1

10. Adentylate kinase (GTP), EC 2.7.4.4
   AMP + GTP <-> ADP + GDP  (cytosol)
   Genes: WP_069567074.1

11. Adenylate cyclase, EC 4.6.1.1
   ATP -> CAMP + Diphosphate  (cytosol)
   Genes: WP_069567178.1 or WP_069569082.1 or WP_069572273.1 or WP_079145729.1

12. 3',5'-cyclic-nucleotide phosphodiesterase, EC 3.1.4.53
   CAMP + H2O -> AMP + H+  (cytosol)
   Genes: WP_079145726.1

13. Ap4A synthetase, EC 2.7.7
   2 ATP + H+ -> P1,P4-Bis(5'-adenosyl) tetraphosphate + Diphosphate  (cytosol)
   Genes: WP_069570845.1

14. Ap4A hydrolase, EC 3.6.1.41
   P1,P4-Bis(5'-adenosyl) tetraphosphate + H2O -> 2 ADP + 2 H+  (cytosol)
   Genes: WP_069573145.1 or WP_069573421.1 or WP_069574124.1 or WP_079146134.1

15. ATP amine hydrolysis (spontaneous), EC 3.5.4.18
   ATP + H+ + H2O -> ITP + Ammonium  (cytosol)
   Genes: none (spontaneous)

16. Adentylate kinase (ITP)
   AMP + ITP <-> ADP + IDP  (cytosol)
   Genes: WP_069567074.1

17. Nucleoside-triphosphatase (ITP), EC 3.6.1.5
   H2O + ITP -> H+ + IDP + Phosphate  (cytosol)
   Genes: WP_069571261.1 or WP_069572065.1

18. Nucleoside triphosphate pyrophosphorylase (itp), EC 3.6.1.8
   H2O + ITP -> H+ + IMP + Diphosphate  (cytosol)
   Genes: WP_069567340.1 or WP_069567525.1

19. Cytosine deaminase, EC 3.5.4.1
   Cytosine + H+ + H2O -> Ammonium + Uracil  (cytosol)
   Genes: WP_069567054.1 or WP_069572970.1 or WP_069573280.1

20. Uracil phosphoribosyltransferase, EC 2.4.2.9
   5-Phospho-alpha-D-ribose 1-diphosphate + Uracil -> Diphosphate + UMP  (cytosol)
   Genes: WP_069568857.1 or WP_069572964.1

21. 5'-nucleotidase (UMP), EC 3.1.3.5
   H2O + UMP -> Phosphate + Uridine  (cytosol)
   Genes: WP_069568251.1 or WP_069573641.1

22. Uridine kinase  ATPUridine, EC 2.7.1.48
   ATP + Uridine -> ADP + H+ + UMP  (cytosol)
   Genes: WP_069567930.1

23. UMP kinase, EC 2.7.4.4
   ATP + UMP <-> ADP + UDP  (cytosol)
   Genes: WP_069571660.1 or WP_079145680.1

24. Uridine kinase (GTP:Uridine), EC 2.7.1.48
   GTP + Uridine -> GDP + H+ + UMP  (cytosol)
   Genes: WP_069567930.1

25. Cytidylate kinase (CMP), EC 2.7.4.25
   ATP + CMP <-> ADP + CDP  (cytosol)
   Genes: WP_079145680.1

26. Nucleoside-diphosphate kinase (ATP:CDP), EC 2.7.4.6
   ATP + CDP <-> ADP + CTP  (cytosol)
   Genes: WP_069567727.1

27. Nucleoside-triphosphatase (CTP), EC 3.6.1.5
   CTP + H2O -> CDP + H+ + Phosphate  (cytosol)
   Genes: WP_069571261.1 or WP_069572065.1

28. Ribonucleoside-diphosphate reductase (CDP), EC 1.17.4.1
   CDP + Reduced thioredoxin -> DCDP + H2O + Oxidized thioredoxin  (cytosol)
   Genes: WP_069571555.1 or WP_069571911.1 or WP_069574078.1 or (WP_069572054.1 and WP_069572055.1)

29. Cytidylate kinase (dCMP), EC 2.7.4.25
   ATP + DCMP <-> ADP + DCDP  (cytosol)
   Genes: WP_079145680.1

30. Nucleoside-diphosphate kinase (ATP:dCDP), EC 2.7.4.6
   ATP + DCDP <-> ADP + DCTP  (cytosol)
   Genes: WP_069567727.1

31. DCTP deaminase, EC 3.5.4.13
   DCTP + H+ + H2O -> DUTP + Ammonium  (cytosol)
   Genes: WP_069573242.1

32. DUTP diphosphatase, EC 3.6.1.23
   DUTP + H2O -> DUMP + H+ + Diphosphate  (cytosol)
   Genes: WP_069567340.1 or WP_069567917.1 or WP_069571179.1 or WP_069571503.1 or WP_079145866.1

33. 5'-nucleotidase (dUMP), EC 3.1.3.89
   DUMP + H2O -> Deoxyuridine + Phosphate  (cytosol)
   Genes: WP_069568251.1 or WP_069573641.1

34. Deoxyuridine kinase (ATP:Deoxyuridine), EC 2.7.1.21
   ATP + Deoxyuridine -> ADP + DUMP + H+  (cytosol)
   Genes: WP_069571519.1

35. Thymidylate synthase, EC 2.1.1.45
   DUMP + 5,10-Methylenetetrahydrofolate -> 7,8-Dihydrofolate + DTMP  (cytosol)
   Genes: WP_069573533.1

36. DTMP kinase, EC 2.7.4.9
   ATP + DTMP <-> ADP + DTDP  (cytosol)
   Genes: WP_069572736.1

37. Nucleoside-diphosphate kinase (ATP:dTDP), EC 2.7.4.6
   ATP + DTDP <-> ADP + DTTP  (cytosol)
   Genes: WP_069567727.1

38. Nucleoside triphosphate pyrophosphorylase (dttp), EC 3.6.1.19
   DTTP + H2O -> DTMP + H+ + Diphosphate  (cytosol)
   Genes: WP_069567340.1 or WP_069567917.1 or WP_069571179.1 or WP_079145866.1

39. 5'-nucleotidase (dTMP), EC 3.1.3.89
   DTMP + H2O -> Phosphate + Thymidine  (cytosol)
   Genes: WP_069568251.1 or WP_069573641.1

40. Thymidine kinase (ATP:thymidine), EC 2.7.1.21
   ATP + Thymidine -> ADP + DTMP + H+  (cytosol)
   Genes: WP_069571519.1

41. Thymidine phosphorylase, EC 2.4.2.4
   Phosphate + Thymidine <-> 2-Deoxy-D-ribose 1-phosphate + Thymine  (cytosol)
   Genes: WP_069572310.1

42. Purine-nucleoside phosphorylase (Deoxyadenosine), EC 2.4.2.1
   Deoxyadenosine + Phosphate <-> 2-Deoxy-D-ribose 1-phosphate + Adenine  (cytosol)
   Genes: WP_069572286.1

43. Purine-nucleoside phosphorylase (Deoxyguanosine), EC 2.4.2.4
   Deoxyguanosine + Phosphate <-> 2-Deoxy-D-ribose 1-phosphate + Guanine  (cytosol)
   Genes: WP_069572286.1

44. Purine-nucleoside phosphorylase (Deoxyinosine), EC 2.4.2.4
   Deoxyinosine + Phosphate <-> 2-Deoxy-D-ribose 1-phosphate + Hypoxanthine  (cytosol)
   Genes: WP_069572286.1

45. Hypoxanthine dehydrogenase, EC 1.17.1.4
   H2O + Hypoxanthine + NAD+ -> H+ + NADH + Xanthine  (cytosol)
   Genes: BXT88_RS15065 [WP_033268387_1] or WP_069570702.1 or WP_069571250.1 or (WP_069567493.1 and WP_069570704.1 and WP_069571288.1) or (WP_069567493.1 and WP_069571252.1 and WP_069571288.1)

46. Purine-nucleoside phosphorylase (Xanthosine), EC 2.4.2.1
   Phosphate + Xanthosine <-> Alpha-D-Ribose 1-phosphate + Xanthine  (cytosol)
   Genes: WP_069572286.1

47. Purine-nucleoside phosphorylase (Adenosine), EC 2.4.2.1
   Adenosine + Phosphate <-> Adenine + Alpha-D-Ribose 1-phosphate  (cytosol)
   Genes: WP_069572286.1

48. Adenine deaminase, EC 3.5.4.2
   Adenine + H+ + H2O -> Hypoxanthine + Ammonium  (cytosol)
   Genes: WP_079146165.1

49. Hypoxanthine phosphoribosyltransferase (Hypoxanthine), EC 2.4.2.8
   Hypoxanthine + 5-Phospho-alpha-D-ribose 1-diphosphate -> IMP + Diphosphate  (cytosol)
   Genes: hpt [WP_033269017_1] or WP_099055369.1

50. Purine-nucleoside phosphorylase (Inosine), EC 2.4.2.15
   Inosine + Phosphate <-> Hypoxanthine + Alpha-D-Ribose 1-phosphate  (cytosol)
   Genes: WP_069572286.1

51. Purine-nucleoside phosphorylase (Guanosine), EC 2.4.2.15
   Guanosine + Phosphate <-> Guanine + Alpha-D-Ribose 1-phosphate  (cytosol)
   Genes: WP_069572286.1

52. Guanine deaminase, EC 3.5.4.3
   Guanine + H+ + H2O -> Ammonium + Xanthine  (cytosol)
   Genes: WP_069569011.1 or WP_069569798.1 or WP_079146339.1

53. Xanthine dehydrogenase, EC 1.17.1.4
   H2O + NAD+ + Xanthine -> H+ + NADH + Urate  (cytosol)
   Genes: BXT88_RS15065 [WP_033268387_1] or WP_069568064.1 or WP_069570702.1 or WP_069571250.1 or (WP_069567493.1 and WP_069570704.1 and WP_069571288.1) or (WP_069567493.1 and WP_069571252.1 and WP_069571288.1)

54. Xanthine phosphoribosyltransferase, EC 2.4.2.8
   5-Phospho-alpha-D-ribose 1-diphosphate + Xanthine -> Diphosphate + Xanthosine 5'-phosphate  (cytosol)
   Genes: WP_099055369.1

55. 5'-nucleotidase (XMP), EC 3.1.3.5
   H2O + Xanthosine 5'-phosphate -> Phosphate + Xanthosine  (cytosol)
   Genes: WP_069568251.1

56. Guanine phosphoribosyltransferase, EC 2.4.2.8
   Guanine + 5-Phospho-alpha-D-ribose 1-diphosphate -> GMP + Diphosphate  (cytosol)
   Genes: hpt [WP_033269017_1] or WP_099055369.1

57. Guanylate kinase (GMP:ATP), EC 2.7.4.8
   ATP + GMP <-> ADP + GDP  (cytosol)
   Genes: WP_069568865.1

58. 5'-nucleotidase (GMP), EC 3.1.3.5
   GMP + H2O -> Guanosine + Phosphate  (cytosol)
   Genes: WP_069568251.1

59. Adenine phosphoribosyltransferase, EC 2.4.2.8
   Adenine + 5-Phospho-alpha-D-ribose 1-diphosphate -> AMP + Diphosphate  (cytosol)
   Genes: WP_069568838.1

60. Nucleoside-diphosphate kinase (ATP:dUDP), EC 2.7.4.6
   ATP + DUDP <-> ADP + DUTP  (cytosol)
   Genes: WP_069567727.1

61. Nucleoside triphosphate pyrophosphorylase (dctp), EC 3.6.1.65
   DCTP + H2O -> DCMP + H+ + Diphosphate  (cytosol)
   Genes: WP_069567340.1 or WP_069567917.1 or WP_069571179.1 or WP_069574244.1 or WP_079145866.1

62. 5'-nucleotidase (dCMP), EC 3.1.3.89
   DCMP + H2O -> Deoxycytidine + Phosphate  (cytosol)
   Genes: WP_069568251.1

63. Deoxycytidine deaminase, EC 3.5.4.5
   Deoxycytidine + H+ + H2O -> Deoxyuridine + Ammonium  (cytosol)

64. Nucleoside triphosphate pyrophosphorylase (ctp), EC 3.6.1.8
   CTP + H2O -> CMP + H+ + Diphosphate  (cytosol)
   Genes: WP_069567340.1 or WP_069574244.1

65. Diguanylate cyclase
   2 GTP -> 2 Diphosphate + Cyclic diguanosine monophosphate  (cytosol)
   Genes: BXT88_RS15640 [WP_033266590_1] or WP_069567592.1 or WP_069571238.1 or WP_069572500.1 or WP_069572521.1 or WP_069574096.1 or WP_069574266.1 or WP_069574400.1

66. GTP diphosphohydrolase, EC 3.6.1.5
   GTP + 2 H2O -> GMP + 2 H+ + 2 Phosphate  (cytosol)
   Genes: WP_069573629.1

67. GTP amine hydrolysis (spontaneous)
   GTP + H+ + H2O -> Ammonium + XTP  (cytosol)
   Genes: none (spontaneous)

68. Nucleoside triphosphate pyrophosphorylase (xtp), EC 3.6.1.66
   H2O + XTP -> H+ + Diphosphate + Xanthosine 5'-phosphate  (cytosol)
   Genes: WP_069567525.1

69. Linear diguanylate phosphodiesterase
   H2O + 5-Phosphoguanylyl(3->5)guanosine -> 2 GMP + H+  (cytosol)

70. Nucleoside-diphosphate kinase (ATP:GDP), EC 2.7.4.6
   ATP + GDP <-> ADP + GTP  (cytosol)
   Genes: WP_069567727.1

71. Nucleoside-diphosphate kinase (ATP:UDP), EC 2.7.4.6
   ATP + UDP <-> ADP + UTP  (cytosol)
   Genes: WP_069567727.1

72. Nucleoside triphosphate pyrophosphorylase (utp), EC 3.6.1.8
   H2O + UTP -> H+ + Diphosphate + UMP  (cytosol)
   Genes: WP_069567340.1

73. Ribonucleoside-triphosphate reductase (UTP) (flavodoxin)
   UTP + Flavodoxin (reduced) - obsolete -> DUTP + H2O + Flavodoxin (oxidized) - obsolete  (cytosol)

74. Nicotinate-nucleotide adenylyltransferase, EC 2.7.7.18
   ATP + H+ + Nicotinate D-ribonucleotide <-> Deamino-NAD+ + Diphosphate  (cytosol)
   Genes: WP_069567747.1

75. 5'-nucleotidase (XMP), EC 3.1.3.5
   H2O + Xanthosine 5'-phosphate -> Phosphate + Xanthosine  (periplasm)
   Genes: WP_069572547.1

76. 5'-nucleotidase (IMP), EC 3.1.3.5
   H2O + IMP -> Inosine + Phosphate  (periplasm)
   Genes: WP_069572547.1

77. 5'-nucleotidase (UMP), EC 3.1.3.5
   H2O + UMP -> Phosphate + Uridine  (periplasm)
   Genes: WP_069572547.1

78. 5'-nucleotidase (dCMP), EC 3.1.3.89
   DCMP + H2O -> Deoxycytidine + Phosphate  (periplasm)
   Genes: WP_069572547.1

79. 5'-nucleotidase (CMP), EC 3.1.3.91
   CMP + H2O -> Cytidine + Phosphate  (cytosol)
   Genes: WP_069568251.1

80. Cytidine deaminase, EC 3.5.4.5
   Cytidine + H+ + H2O -> Ammonium + Uridine  (cytosol)
   Genes: WP_069572311.1

81. ATP:cytidine 5'-phosphotransferase, EC 2.7.1.48
   ATP + Cytidine -> ADP + CMP + H+  (cytosol)
   Genes: WP_069567930.1

82. Cytidine kinase (GTP), EC 2.7.1.48
   Cytidine + GTP -> CMP + GDP + H+  (cytosol)
   Genes: WP_069567930.1

83. 5'-nucleotidase (CMP), EC 3.1.3.91
   CMP + H2O -> Cytidine + Phosphate  (periplasm)
   Genes: WP_069572547.1

84. 5'-nucleotidase (dTMP), EC 3.1.3.89
   DTMP + H2O -> Phosphate + Thymidine  (periplasm)
   Genes: WP_069572547.1

85. 5'-nucleotidase (dAMP), EC 3.1.3.89
   DAMP + H2O -> Deoxyadenosine + Phosphate  (periplasm)
   Genes: WP_069572547.1

86. 5'-nucleotidase (AMP), EC 3.1.3.5
   AMP + H2O -> Adenosine + Phosphate  (cytosol)
   Genes: WP_069568251.1

87. Adenosine deaminase, EC 3.5.4.4
   Adenosine + H+ + H2O -> Inosine + Ammonium  (cytosol)
   Genes: WP_069571646.1 or WP_069572302.1 or WP_069573484.1 or WP_079146165.1

88. Adenosine kinase, EC 2.7.1.74
   Adenosine + ATP -> ADP + AMP + H+  (cytosol)
   Genes: WP_069567074.1 or WP_069568128.1

89. 5'-nucleotidase (AMP), EC 3.1.3.5
   AMP + H2O -> Adenosine + Phosphate  (periplasm)
   Genes: WP_069572547.1

90. 5'-nucleotidase (dGMP), EC 3.1.3.89
   DGMP + H2O -> Deoxyguanosine + Phosphate  (periplasm)
   Genes: WP_069572547.1

91. 5'-nucleotidase (GMP), EC 3.1.3.5
   GMP + H2O -> Guanosine + Phosphate  (periplasm)
   Genes: WP_069572547.1

92. Nucleoside-triphosphatase (GTP), EC 3.6.5.6
   GTP + H2O -> GDP + H+ + Phosphate  (cytosol)
   Genes: WP_069571261.1 or WP_069572065.1

93. Nucleoside triphosphate pyrophosphorylase (gtp), EC 3.6.1.8
   GTP + H2O -> GMP + H+ + Diphosphate  (cytosol)
   Genes: WP_069567340.1 or WP_069571182.1

94. Nucleoside triphosphate pyrophosphorylase (atp), EC 3.6.1.8
   ATP + H2O -> AMP + H+ + Diphosphate  (cytosol)
   Genes: WP_069567340.1

95. Nucleoside triphosphate tripolyhydrolase
   GTP + H2O -> Guanosine + Inorganic triphosphate  (cytosol)
   Genes: WP_069567842.1

96. Ribonucleoside-diphosphate reductase (ADP), EC 1.17.4.1
   ADP + Reduced thioredoxin -> DADP + H2O + Oxidized thioredoxin  (cytosol)
   Genes: WP_069571555.1 or WP_069571911.1 or WP_069574078.1 or (WP_069572054.1 and WP_069572055.1)

97. Deoxyadenylate kinase, EC 2.7.4.3
   ATP + DAMP <-> ADP + DADP  (cytosol)
   Genes: WP_069567074.1 or WP_069573189.1

98. Nucleoside-diphosphate kinase (ATP:dADP), EC 2.7.4.6
   ATP + DADP <-> ADP + DATP  (cytosol)
   Genes: WP_069567727.1

99. Nucleoside triphosphate pyrophosphorylase (datp), EC 3.6.1.19
   DATP + H2O -> DAMP + H+ + Diphosphate  (cytosol)
   Genes: WP_069567340.1

100. 5'-nucleotidase (dAMP), EC 3.1.3.89
   DAMP + H2O -> Deoxyadenosine + Phosphate  (cytosol)
   Genes: WP_069568251.1

101. Deoxyadenosine deaminase, EC 3.5.4.4
   Deoxyadenosine + H+ + H2O -> Deoxyinosine + Ammonium  (cytosol)
   Genes: WP_069571646.1 or WP_069573484.1 or WP_079146165.1

102. Ribonucleoside-diphosphate reductase (GDP), EC 1.17.4.1
   GDP + Reduced thioredoxin -> DGDP + H2O + Oxidized thioredoxin  (cytosol)
   Genes: WP_069571555.1 or WP_069571911.1 or WP_069574078.1 or (WP_069572054.1 and WP_069572055.1)

103. Deoxyguanylate kinase (dGMP:ATP), EC 2.7.4.8
   ATP + DGMP <-> ADP + DGDP  (cytosol)
   Genes: WP_069568865.1

104. Nucleoside-diphosphate kinase (ATP:dGDP), EC 2.7.4.6
   ATP + DGDP <-> ADP + DGTP  (cytosol)
   Genes: WP_069567727.1

105. Nucleoside triphosphate pyrophosphorylase (dgtp), EC 3.6.1.19
   DGTP + H2O -> DGMP + H+ + Diphosphate  (cytosol)
   Genes: WP_069567340.1 or WP_069571182.1

106. 5'-nucleotidase (dGMP), EC 3.1.3.89
   DGMP + H2O -> Deoxyguanosine + Phosphate  (cytosol)
   Genes: WP_069568251.1

107. Nucleoside triphosphate tripolyhydrolase, EC 3.1.5.1
   DGTP + H2O -> Deoxyguanosine + Inorganic triphosphate  (cytosol)
   Genes: WP_069567842.1

108. Ribonucleoside-diphosphate reductase (UDP), EC 1.17.4.1
   Reduced thioredoxin + UDP -> DUDP + H2O + Oxidized thioredoxin  (cytosol)
   Genes: WP_069571555.1 or WP_069571911.1 or WP_069574078.1 or (WP_069572054.1 and WP_069572055.1)